Circadian rhythm - fly - Petromyzon marinus (sea lamprey)
KEGG pathway pmrn04711
Organism: Petromyzon marinus (sea lamprey) (Eukaryotes > Animals > other Vertebrates > Jawless fishes)
Projected from a reference pathway through KEGG orthologs, so not all of it need apply to this organism.
Class: Organismal Systems > Environmental adaptation

Circadian rhythm is an internal biological clock, which enables to sustain an approximately 24-hour rhythm in the absence of environmental cues. In the fruit fly Drosophila melanogaster, seven genes that contribute to the central clock function are known: period (per), timeless (tim), Clock (Clk), cycle (cyc), vrille (vri), double-time (dbt), and shaggy (sgg). The core of the circadian clock consists of molecular feedback loops where per and tim gene products (PER and TIM proteins) eventually turn off their own transcription. The CLK/CYC heterodimer activates transcription of per and tim genes, while the PER and TIM repressor proteins accumulate in the cytoplasm. After nuclear entry of PER and TIM, transcription is inhibited by direct binding of the PER/TIM heterodimer to the CLK/CYC heterodimer. This shutoff lasts until the PER and TIM proteins are degraded allowing a new round of transcription to occur.

Interactions and regulation (reference wiring, genes placed by orthology):
* The complex of LSM12 + 116950060 [ATXN2] indirectly activates PER1.
* PER1 activates PER1.
* PER1 changes state to PER1.
* PER1 changes state to PER1.
* PER1 inhibits the complex of BMAL1/116945632 [ARNTL] + 116942863 [CLOCK].
* The complex of BMAL1/116945632 [ARNTL] + 116942863 [CLOCK] induces expression of PER1.

Genes:
* 116942863: circadian locomoter output cycles protein kaput-like isoform X1 [K02223; EC 2.3.1.48]
* BMAL1 (116944429): aryl hydrocarbon receptor nuclear translocator-like protein 1 [K02296]
* 116945632: aryl hydrocarbon receptor nuclear translocator-like protein 1 [K02296]
* PER1 (116946838): period circadian protein 2 [K02633]
* GSK3B (116955957): glycogen synthase kinase-3 beta-like isoform X1 [K03083; EC 2.7.11.26]
* 116950060: ataxin-2-like isoform X1 [K23625]
* LSM12 (116943814): protein LSM12 [K23643]
